LPS O-antigen biosynthesis in Xylella fastidiosa M23

Class: Bacterial outer membrane biogenesis. Proteins placed by automatic annotation (unreviewed entries).

Member: dTDP-4-dehydrorhamnose reductase (EC 1.1.1.133). Genes: XfasM23_0198 (B2I745)
  dTDP-beta-L-rhamnose + NADP(+) = dTDP-4-dehydro-beta-L-rhamnose + NADPH + H(+) [RHEA:21796]
